A KEGG organism pathway
Organism: Corynebacterium pseudopelargi (Prokaryotes > Bacteria > Actinomycetota > Corynebacterium)
Projected from a reference pathway through KEGG orthologs, so not all of it need apply to this organism.

## Reactions
* di-trans,poly-cis-Undecaprenyl diphosphate => di-trans,poly-cis-Undecaprenyl phosphate. di-trans,poly-cis-Undecaprenyl diphosphate + H2O <=> di-trans,poly-cis-Undecaprenyl phosphate + Orthophosphate (R05627, EC 3.6.1.27). Catalysed by undecaprenyl-diphosphatase: uppP (CPPEL_05705).
* UDP-N-acetyl-D-glucosamine + di-trans,poly-cis-Undecaprenyl phosphate => N-Acetyl-alpha-D-glucosaminyl-diphospho-ditrans,octacis-undecaprenol. UDP-N-acetyl-D-glucosamine + di-trans,poly-cis-Undecaprenyl phosphate <=> N-Acetyl-alpha-D-glucosaminyl-diphospho-ditrans,octacis-undecaprenol + UMP (R12859, EC 2.7.8.33). Catalysed by UDP-GlcNAc:undecaprenyl-phosphate/decaprenyl-phosphate GlcNAc-1-phosphate transferase: wecA (CPPEL_06820).

Name of this pathway: Teichoic acid biosynthesis - Corynebacterium pseudopelargi
KEGG pathway cpso00552
Class: Metabolism > Glycan biosynthesis and metabolism
